Regulon: L484_000978 targets
Species: Morus notabilis
Database: PlantRegMap
Method: promoter motif matches that lie in conserved elements or pass the FunTFBS conservation filter

Targets with a functional binding site (FunTFBS) (18):
hypothetical, L484_003602, L484_004815, L484_005914, L484_006189, L484_006220, L484_007942, L484_008004, L484_008410, L484_010377, L484_012709, L484_018910, L484_021974, L484_024664, L484_025471, L484_026635, L484_027181, L484_027908

Targets with a motif in a conserved element (114):
Flap, L484_000927, L484_001066, L484_001662, L484_001762, L484_002114, L484_002446, L484_002447, L484_002558, L484_002559, L484_002583, L484_003337, L484_003395, L484_003687, L484_003734, L484_003959, L484_004586, L484_004748, L484_005307, L484_005398, L484_005475, L484_005632, L484_005644, L484_005677, L484_005769,
L484_005908, L484_006025, L484_006145, L484_006455, L484_006649, L484_007452, L484_008649, L484_009667, L484_009831, L484_009950, L484_009974, L484_009985, L484_010105, L484_010313, L484_010357, L484_010469, L484_010647, L484_011276, L484_011511, L484_011512, L484_011795, L484_011858, L484_011970, L484_012165, L484_012530,
L484_012638, L484_012712, L484_012974, L484_013004, L484_013195, L484_013478, L484_013497, L484_013782, L484_013794, L484_013827, L484_014193, L484_014550, L484_014728, L484_015227, L484_015555, L484_015633, L484_016221, L484_016224, L484_016263, L484_016547, L484_016615, L484_016618, L484_016668, L484_017346, L484_017554,
L484_017664, L484_017678, L484_017980, L484_018026, L484_018126, L484_018458, L484_019278, L484_019507, L484_019837, L484_020131, L484_020171, L484_020239, L484_020418, L484_020420, L484_020507, L484_020579, L484_020595, L484_021838, L484_022124, L484_022570, L484_022779, L484_023102, L484_023327, L484_023792, L484_024155,
L484_024182, L484_024219, L484_024250, L484_024651, L484_025030, L484_025069, L484_025921, L484_026046, L484_026550, L484_026924, L484_027466, L484_027607, L484_028088, Probable
